AGORA2 Streptococcus gordonii str Challis substr CH1: Glutamate metabolism
Organism: Streptococcus gordonii str Challis substr CH1
4 reactions and 3 genes.

reaction | equation | compartment | EC | gene rule | PMID
ALATA_L: L-Alanine Transaminase | 2-Oxoglutarate + L-alanine <=> L-glutamate + Pyruvate | cytosol | 2.6.1.2 | 467705.9.432.peg | -
GLNS: Glutamine Synthetase | ATP + L-glutamate + Ammonium => ADP + L-glutamine + H+ + phosphate | cytosol | 6.3.1.2 | 467705.9.213_18.peg | -
GLUR: glutamate racemase | D-Glutamate <=> L-glutamate | cytosol | 5.1.1.3 | 467705.9.1651.peg | -
P5CD: 1-pyrroline-5-carboxylate dehydrogenase | 1-Pyrroline-5-carboxylate + 2 H2O + NAD+ => L-glutamate + H+ + NADH | cytosol | 1.5.1.12 | - | -

Genes: 467705.9.432.peg, 467705.9.213_18.peg, 467705.9.1651.peg